Pathway: Sulfur relay system - Rathayibacter festucae
KEGG pathway rfs04122
Organism: Rathayibacter festucae (Prokaryotes > Bacteria > Actinomycetota > Rathayibacter)
Genes are placed on KEGG's reference pathway by orthology. The organism may not use every step.
Class: Genetic Information Processing > Folding, sorting and degradation

Interactions and regulation (reference wiring, genes placed by orthology)
* Key: -> activation, -| inhibition, => induced expression, =| repressed expression, --- binding, -+- dissociation, ..> indirect effect, -/- lost interaction, ... state change.
* C1I64_02980 [iscS]/C1I64_05090 [iscS] -> C1I64_09195 [TST]/C1I64_05720 [TST]/C1I64_11070 [TST]
* C1I64_04515 [moaD] --- C1I64_04520 [moeZR]
* C1I64_04515 [moaD] -> C1I64_04490 [MOCS2B]
* C1I64_02980 [iscS]/C1I64_05090 [iscS] -> C1I64_04520 [moeZR]

Genes
* C1I64_02980: cysteine desulfurase [K04487; EC 2.8.1.7]
* C1I64_05090: cysteine desulfurase NifS [K04487; EC 2.8.1.7]
* C1I64_09195: sulfurtransferase [K01011; EC 2.8.1.1, 2.8.1.2]
* C1I64_05720: sulfurtransferase [K01011; EC 2.8.1.1, 2.8.1.2]
* C1I64_11070: sulfurtransferase [K01011; EC 2.8.1.1, 2.8.1.2]
* C1I64_05095: tRNA 2-thiouridine(34) synthase MnmA [K00566; EC 2.8.1.13]
* C1I64_04490: molybdenum cofactor biosynthesis protein MoaE [K03635; EC 2.8.1.12]
* C1I64_04510: GTP 3',8-cyclase MoaA [K03639; EC 4.1.99.22]
* C1I64_04515: molybdopterin synthase sulfur carrier subunit [K03636]
* C1I64_04520: adenylyltransferase/sulfurtransferase MoeZ [K21147; EC 2.7.7.80, 2.7.7.-, 2.8.1.11, 2.8.1.-]
* moaC (C1I64_04500): cyclic pyranopterin monophosphate synthase MoaC [K03637; EC 4.6.1.17]
